Nutrient uptake > phosphorus assimilation > phosphate homeostasis > E3 ubiquitin ligase (NLA)
Medicago truncatula, MapMan bin assignment (PLAZA 5.0)

Identifier: 25.3.3.2
Parent bin: Nutrient uptake > phosphorus assimilation > phosphate homeostasis

Genes assigned to this bin (5):
- Medtr1g088660
- Medtr7g107060
- Medtr7g108840
- Medtr8g058547
- Medtr8g058603
